Organism: Trochodendron aralioides
Source: MapMan bin assignment (PLAZA 5.0)

Genes assigned to this bin (4):
TAR623G1258, TAR293G0002, TAR369G0107, TAR633G2275

MapMan bin: Protein homeostasis > protein quality control > plastidial Hsp70 chaperone system > nucleotide exchange factor (CGE)
Identifier: 19.1.4.3
Parent bin: Protein homeostasis > protein quality control > plastidial Hsp70 chaperone system
